Hydrogen sulfide biosynthesis in Mycolicibacterium flavescens

Class: Sulfur metabolism. Proteins placed by automatic annotation (unreviewed entries).

Sub-pathway: sulfite from sulfate
Step 1 of 3: sulfate adenylyltransferase (EC 2.7.7.4). Genes: cysD (BHQ18_16830, A0A1E3RHZ0)
  sulfate + ATP + H(+) = adenosine 5'-phosphosulfate + diphosphate [RHEA:18133]
Step 1 of 3: sulfate adenylyltransferase (EC 2.7.7.4); adenylyl-sulfate kinase (EC 2.7.1.25). Genes: cysC (BHQ18_16825, A0A1E3RHH0)
  sulfate + ATP + H(+) = adenosine 5'-phosphosulfate + diphosphate [RHEA:18133]
  adenosine 5'-phosphosulfate + ATP = 3'-phosphoadenylyl sulfate + ADP + H(+) [RHEA:24152]
